A KEGG organism pathway
Organism: Anarhichas minor (spotted wolffish) (Eukaryotes > Animals > Fishes > other Teleostei)
The steps and any description are KEGG's general ones. This genome's genes are matched to them by orthology.
Only part of this genome's gene assignments is listed here.

Reactions:
2-Oxo-3-hydroxy-4-phosphobutanoate <=> O-Phospho-4-hydroxy-L-threonine. O-Phospho-4-hydroxy-L-threonine + 2-Oxoglutarate <=> 2-Oxo-3-hydroxy-4-phosphobutanoate + L-Glutamate (R05085, EC 2.6.1.52). Catalysed by phosphoserine aminotransferase: psat1 (142957314).
Pyridoxal phosphate => Pyridoxal. Pyridoxal phosphate + H2O <=> Pyridoxal + Orthophosphate (R00173, EC 3.1.3.74). Catalysed by pyridoxal phosphatase: pdxp (142957387).
Pyridoxal => 4-Pyridoxate. Pyridoxal + Oxygen + H2O <=> 4-Pyridoxate + Hydrogen peroxide (R01709, EC 1.2.3.1). Catalysed by aldehyde oxidase: aox6 (142952929).
Pyridoxine phosphate => Pyridoxine. Pyridoxine + Orthophosphate <=> Pyridoxine phosphate + H2O (R01911, EC 3.1.3.74). Catalysed by pyridoxal phosphatase: pdxp.
Pyridoxamine phosphate => Pyridoxamine. Pyridoxamine + Orthophosphate <=> Pyridoxamine phosphate + H2O (R02494, EC 3.1.3.74). Catalysed by pyridoxal phosphatase: pdxp.

The pathway described above: Vitamin B6 metabolism - Anarhichas minor (spotted wolffish)
KEGG pathway amir00750
Class: Metabolism > Metabolism of cofactors and vitamins
